Organism: Anisakis simplex. Proteins placed by automatic annotation (unreviewed entries).

Member: cytochrome-c oxidase (EC 7.1.1.9). Genes: COI (D3IN62), Q1X6K7, COX1 (A0A023HTV1), cox1 (A0A067ZNR2)
  4 Fe(II)-[cytochrome c] + O2 + 8 H(+)(in) = 4 Fe(III)-[cytochrome c] + 2 H2O + 4 H(+)(out) [RHEA:11436]
Other members. Genes: ASIM_LOCUS14448 (A0A0M3K2A7), ASIM_LOCUS15324 (A0A0M3K4M6), ASIM_LOCUS15329 (A0A0M3K4N1), ASIM_LOCUS19892 (A0A0M3KHP3)

Pathway: oxidative phosphorylation (energy metabolism) in Anisakis simplex.
